Organism: Oryza sativa ssp. indica
Source: MapMan bin assignment (PLAZA 5.0)

Genes assigned to this bin (3):
- OsR498G0305773500.01
- OsR498G0408965700.01
- OsR498G0611552100.01

MapMan bin: Cell cycle organisation > organelle division > mitochondrion and peroxisome division > peroxisomal fission factor (PEX11)
Identifier: 13.6.2.5
Parent bin: Cell cycle organisation > organelle division > mitochondrion and peroxisome division
